Peroxisomal fatty acid beta-oxidation in Rhizopus stolonifer

Class: Lipid metabolism. Proteins placed by automatic annotation (unreviewed entries).

Member: acyl-CoA oxidase (EC 1.3.3.6). Genes: POX1_1 (CU098_001023, A0A367J592), CU098_004676 (A0A367J6Q2), ACOX3_1 (CU098_003165, A0A367JFT6), POX1_4 (CU098_008028, A0A367JPJ3), POX1_3 (CU098_002705, A0A367JVN5), POX1_5 (CU098_012643, A0A367KQU7), CU098_005985 (A0A367KWG0), CU098_013504 (A0A367KY41), ACOX3_2 (CU098_013887, A0A367KYR6)
  a 2,3-saturated acyl-CoA + O2 = a (2E)-enoyl-CoA + H2O2 [RHEA:38959]
Other members. Genes: CU098_011478 (A0A367KIS8)
